Organism: Phyllobacterium brassicacearum. Proteins placed by automatic annotation (unreviewed entries).

Member: anhydro-N-acetylmuramic acid kinase (EC 2.7.1.170). Genes: anmK (CU102_25335, A0A2P7B7Z0)
  1,6-anhydro-N-acetyl-beta-muramate + ATP + H2O = N-acetyl-D-muramate 6-phosphate + ADP + H(+) [RHEA:24952]

Pathway: 1,6-anhydro-N-acetylmuramate degradation (amino-sugar metabolism) in Phyllobacterium brassicacearum.
